One subsystem of EMBL GEMs Lysinimicrobium pelophilum NBRC 109393, a genome-scale metabolic model of Lysinimicrobium pelophilum NBRC 109393: 5 reactions and 5 genes.
The model file names no subsystems; reactions are grouped by the subsystem or pathway that their identifiers have in BiGG, VMH, KEGG or MetaCyc, so a group may be only a fragment of its pathway.

- Isocitrate → Glyoxylate + Succinate in the cytosol. Isocitrate lyase (EC 4.1.3.1), encoded by WP_062377820.1.
- Acetyl-CoA + Glyoxylate + H2O → CoA + H+ + L-Malate in the cytosol. Malate synthase (EC 2.3.3.9), encoded by WP_062377822.1.
- H2O + Diphosphate → H+ + 2 Phosphate in the cytosol. Inorganic diphosphatase (EC 3.6.1.1), encoded by WP_062379531.1 or WP_062379771.1.
- H2O + Inorganic triphosphate → H+ + Phosphate + Diphosphate in the cytosol. Inorganic triphosphatase (EC 3.6.1.25), encoded by WP_062379771.1.
- ATP + Oxaloacetate → ADP + CO2 + Phosphoenolpyruvate in the cytosol. Phosphoenolpyruvate carboxykinase (EC 4.1.1.49), encoded by WP_062379871.1.

Subsystem: Anaplerotic Reactions